A KEGG organism pathway
Organism: Kutzneria buriramensis (Prokaryotes > Bacteria > Actinomycetota > Kutzneria)
Derived from the reference map by orthology, which does not show that the pathway is active here.
Only part of this genome's gene assignments is listed here.

## Reaction sequence 1 (genes listed for only part of it)
Step 1: L-Glutamate => 4-Aminobutanoate. L-Glutamate <=> 4-Aminobutanoate + CO2 (R00261, EC 4.1.1.15). Catalysed by glutamate decarboxylase: Q4V65_27090.
Step 2: 4-Aminobutanoate <=> Succinate semialdehyde. 4-Aminobutanoate + 2-Oxoglutarate <=> Succinate semialdehyde + L-Glutamate (R01648, EC 2.6.1.19). Catalysed by 4-aminobutyrate aminotransferase / (S)-3-amino-2-methylpropionate transaminase / 5-aminovalerate transaminase: gabT (Q4V65_42610).
Step 3: Succinate semialdehyde => Succinate. Reaction R00713 or R00714.

## Further reactions
Acetyl-CoA <=> Acetoacetyl-CoA. 2 Acetyl-CoA <=> CoA + Acetoacetyl-CoA (R00238, EC 2.3.1.9). Catalysed by acetyl-CoA C-acetyltransferase: Q4V65_07650.
Acetoacetate => Acetone. Acetoacetate <=> Acetone + CO2 (R01366, EC 4.1.1.4). Catalysed by acetoacetate decarboxylase: Q4V65_09910.
Succinate <=> Fumarate. Quinone + Succinate <=> Hydroquinone + Fumarate (R02164, EC 1.3.5.1). Catalysed by succinate dehydrogenase iron-sulfur subunit: Q4V65_36195; succinate dehydrogenase cytochrome b subunit: Q4V65_12425.
(R)-Malate <=> Pyruvate. (R)-Malate + NAD+ <=> Pyruvate + CO2 + NADH + H+ (R00215, EC 1.1.1.83). Catalysed by tartrate dehydrogenase/decarboxylase / D-malate dehydrogenase: Q4V65_46035.
Pyruvate => (S)-2-Acetolactate. (S)-2-Acetolactate + CO2 <=> 2 Pyruvate (R00226, EC 2.2.1.6). Catalysed by acetolactate synthase I/III small subunit: ilvN (Q4V65_32805).
Pyruvate => Acetyl-CoA. 2 Reduced ferredoxin + Acetyl-CoA + CO2 + 2 H+ <=> 2 Oxidized ferredoxin + Pyruvate + CoA (R01196, EC 1.2.7.11). Catalysed by 2-oxoglutarate/2-oxoacid ferredoxin oxidoreductase subunit beta: Q4V65_28740.
Crotonoyl-CoA <=> (S)-3-Hydroxybutanoyl-CoA. (S)-3-Hydroxybutanoyl-CoA <=> Crotonoyl-CoA + H2O (R03026, EC 4.2.1.17). Catalysed by enoyl-CoA hydratase: Q4V65_28750, Q4V65_32495.
Crotonoyl-CoA => Butanoyl-CoA. Butanoyl-CoA + NADP+ <=> Crotonoyl-CoA + NADPH + H+ (R09738, EC 1.3.1.86). Catalysed by crotonyl-CoA reductase: ccrA (Q4V65_32140).
Propane => Propan-2-ol. Propane + NADH + H+ + Oxygen <=> Propan-2-ol + NAD+ + H2O (R10702, EC 1.14.13.227). Catalysed by propane monooxygenase coupling protein: mimD (Q4V65_42145).

Name of this pathway: Butanoate metabolism - Kutzneria buriramensis
KEGG pathway kbr00650
Class: Metabolism > Carbohydrate metabolism
